L-phenylalanine degradation in Sphingobium chlorophenolicum L-1

Class: Amino-acid degradation. Proteins placed by automatic annotation (unreviewed entries).

Sub-pathway: acetoacetate and fumarate from L-phenylalanine
Step 1 of 6: phenylalanine 4-monooxygenase (EC 1.14.16.1). Genes: Sphch_3216 (F6F317)
  (6R)-L-erythro-5,6,7,8-tetrahydrobiopterin + L-phenylalanine + O2 = (4aS,6R)-4a-hydroxy-L-erythro-5,6,7,8-tetrahydrobiopterin + L-tyrosine [RHEA:20273]
Step 4 of 6: homogentisate 1,2-dioxygenase (EC 1.13.11.5). Genes: hmgA (Sphch_0441, F6EWX5), hmgA (Sphch_3716, F6F183)
  homogentisate + O2 = 4-maleylacetoacetate + H(+) [RHEA:15449]

Not placed at a step:
Other members. Genes: Sphch_0442 (F6EWX6), Sphch_3717 (F6F184)
